Phosphatidylglycerol biosynthesis in Mannheimia granulomatis

Class: Phospholipid metabolism. Proteins placed by automatic annotation (unreviewed entries).

Sub-pathway: phosphatidylglycerol from CDP-diacylglycerol
Step 2 of 2: phosphatidylglycerophosphatase (EC 3.1.3.27). Genes: AK33_01590 (A0A011M0U0)
  a 1,2-diacyl-sn-glycero-3-phospho-(1'-sn-glycero-3'-phosphate) + H2O = a 1,2-diacyl-sn-glycero-3-phospho-(1'-sn-glycerol) + phosphate [RHEA:33751]
